Organism: Haematospirillum jordaniae H5569, genome GCF_001611975.1 (Alphaproteobacteria); 1 of 11 orthologous groups of one pathway present.

- Gld, Glucose 1-dehydrogenase (COG2303; EC 1.1.5.9): AY555_RS10380 (WP_066137054.1, 581 aa)
Not found in this genome: Gdh (COG1063), Gnl (COG3386), GntK (COG3265), GntF (COG1070), Gad (COG4948), CutA (COG1529), CutB (COG1319), CutC (COG2080), GckA (COG2379), GarK (COG1929)

Pathway or system: Non-phosphorylated Entner-Doudoroff pathway.
